5-aminoimidazole ribonucleotide biosynthesis I

Organism: Zea mays M162W
Source: MaizeGDB_E2P2_M162W E2P2 pathway table (computationally predicted pathway/genome database)

Reaction steps:
1. 5-phospho-α-D-ribose 1-diphosphate + L-glutamine + H2O => 5-phospho-β-D-ribosylamine + diphosphate + L-glutamate (EC 2.4.2.14; PRPPAMIDOTRANS-RXN)
   enzyme: amidophosphoribosyltransferase, encoded by Zm00033ab154610, Zm00033ab306830, Zm00033ab369410
2. 5-phospho-β-D-ribosylamine + ATP + glycine => H+ + ADP + phosphate + N1-(5-phospho-β-D-ribosyl)glycinamide (EC 6.3.4.13; GLYRIBONUCSYN-RXN)
   enzyme: phosphoribosylamine--glycine ligase, encoded by Zm00033ab311910, Zm00033ab362610
3. an N10-formyltetrahydrofolate + N1-(5-phospho-β-D-ribosyl)glycinamide => a tetrahydrofolate + N2-formyl-N1-(5-phospho-β-D-ribosyl)glycinamide + H+ (EC 2.1.2.2; GART-RXN)
   enzyme: phosphoribosylglycinamide formyltransferase 1, encoded by Zm00033ab086760
4. ATP + N2-formyl-N1-(5-phospho-β-D-ribosyl)glycinamide + L-glutamine + H2O => H+ + L-glutamate + ADP + phosphate + 2-(formamido)-N1-(5-phospho-β-D-ribosyl)acetamidine (EC 6.3.5.3; FGAMSYN-RXN)
   enzyme: phosphoribosylformylglycinamidine synthase, encoded by Zm00033ab057970, Zm00033ab071100
5. ATP + 2-(formamido)-N1-(5-phospho-β-D-ribosyl)acetamidine => H+ + ADP + phosphate + 5-amino-1-(5-phospho-β-D-ribosyl)imidazole (EC 6.3.3.1; AIRS-RXN)
   enzyme: phosphoribosylformylglycinamidine cyclo-ligase, encoded by Zm00033ab121330, Zm00033ab301610, Zm00033ab371080

Genes (11): Zm00033ab154610, Zm00033ab306830, Zm00033ab369410, Zm00033ab311910, Zm00033ab362610, Zm00033ab086760, Zm00033ab057970, Zm00033ab071100, Zm00033ab121330, Zm00033ab301610, Zm00033ab371080

Identifier: PWY-6121
Pathway class: 5-Aminoimidazole Ribonucleotide Biosynthesis
Linked pathways: glycine -> glycine biosynthesis I; 5-amino-1-(5-phospho-β-D-ribosyl)imidazole -> inosine-5'-phosphate biosynthesis I
Evidence in the reference record: experimental

Summary (from the reference record of this pathway):
5-amino-1-(5-phospho-β-D-ribosyl)imidazole (AIR) is a key intermediate in the biosynthesis of purine nocleotides and thiamine. It is synthesized from 5-phospho-α-D-ribose 1-diphosphate (PRPP) in 5 steps, catalyzed by the enzymes amidophosphoribosyl transferase, phosphoribosylamine-glycine ligase, phosphoribosylglycinamide formyltransferase, phosphoribosylformylglycinamide synthetase and phosphoribosylformylglycinamide cyclo-ligase. The pathway is highly conserved among organisms, but its regulation and the organization of the genes encoding the enzymes vary. Regulation of the pathway has been well studied in microbes such as Escherichia coli, Bacillus subtilis and Saccharomyces cerevisiae, but little is known about its regulation in higher eukaryotes [PMID 8938402]. Some organisms, such as the mycoplasmas, do not biosynthesize purine and pyrimidine bases de novo and must rely on salvage pathways [PMID 11737647].
